# RNA processing > messenger ribonucleoparticle (mRNP) export > TREX/THO mRNP trafficking complex > regulatory mRNA export factor (ZC11A)

Organism: Fragaria vesca
Source: MapMan bin assignment (PLAZA 5.0)

Genes assigned to this bin (2):
- FvH4_5g18690
- FvH4_1g03572

Identifier: 16.10.1.6
Parent bin: RNA processing > messenger ribonucleoparticle (mRNP) export > TREX/THO mRNP trafficking complex
